Coenzyme A biosynthesis in Chengkuizengella marina

Class: Cofactor biosynthesis. Proteins placed by automatic annotation (unreviewed entries).

Sub-pathway: CoA from (R)-pantothenate
Step 1 of 5: pantothenate kinase (EC 2.7.1.33). Genes: coaX (ERL59_17920, A0A6N9Q809)
  (R)-pantothenate + ATP = (R)-4'-phosphopantothenate + ADP + H(+) [RHEA:16373]
Step 3 of 5: phosphopantothenoylcysteine decarboxylase (EC 4.1.1.36); phosphopantothenate--cysteine ligase (CTP) (EC 6.3.2.5). Genes: coaBC (ERL59_11655, A0A6N9Q4R9)
  N-[(R)-4-phosphopantothenoyl]-L-cysteine + H(+) = (R)-4'-phosphopantetheine + CO2 [RHEA:16793]
  (R)-4'-phosphopantothenate + L-cysteine + CTP = N-[(R)-4-phosphopantothenoyl]-L-cysteine + CMP + diphosphate + H(+) [RHEA:19397]
Step 4 of 5: pantetheine-phosphate adenylyltransferase (EC 2.7.7.3). Genes: coaD (ERL59_11510, A0A6N9Q423)
  (R)-4'-phosphopantetheine + ATP + H(+) = 3'-dephospho-CoA + diphosphate [RHEA:19801]
Step 5 of 5: dephospho-CoA kinase (EC 2.7.1.24). Genes: coaE (ERL59_04965, A0A6N9PZJ7)
  3'-dephospho-CoA + ATP = ADP + CoA + H(+) [RHEA:18245]
